Fructose and mannose metabolism in Staphylococcus schleiferi
Subsystem of KBase model GCF_001188915.1, a genome-scale metabolic model of Staphylococcus schleiferi. It holds 3 reactions and 4 genes.
The model file names no subsystems; reactions are grouped by the subsystem or pathway that their identifiers have in BiGG, VMH, KEGG or MetaCyc, so a group may be only a fragment of its pathway.

reaction | equation | compartment | EC | gene rule | PMID
ATP:D-fructose-1-phosphate 6-phosphotransferase | ATP + D-fructose-1-phosphate ⇌ ADP + H+ + D-fructose-1,6-bisphosphate | cytosol | 2.7.1.56 | RN70_RS01105 and RN70_RS10495 | -
D-Fructose 1-phosphate D-glyceraldehyde-3-phosphate-lyase | D-fructose-1-phosphate ⇌ Glycerone-phosphate + D-Glyceraldehyde | cytosol | 4.1.2.13 | RN70_RS03770 | -
D-Mannose 6-phosphate 1,6-phosphomutase | D-mannose-6-phosphate ⇌ D-Mannose1-phosphate | cytosol | 5.4.2.8 | RN70_RS08990 | -

Genes: RN70_RS01105, RN70_RS10495, RN70_RS03770, RN70_RS08990